7-cyano-7-deazaguanine biosynthesis in Arsukibacterium ikkense

Class: Purine metabolism. Proteins placed by automatic annotation (unreviewed entries).

Member: 6-carboxytetrahydropterin synthase (EC 4.1.2.50). Genes: WG68_04360 (A0A0M2V7Z6)
  7,8-dihydroneopterin 3'-triphosphate + H2O = 6-carboxy-5,6,7,8-tetrahydropterin + triphosphate + acetaldehyde + 2 H(+) [RHEA:27966]
Member: 7-carboxy-7-deazaguanine synthase (EC 4.3.99.3). Genes: queE (WG68_07250, A0A0M2V722)
  6-carboxy-5,6,7,8-tetrahydropterin + H(+) = 7-carboxy-7-carbaguanine + NH4(+) [RHEA:27974]
Member: 7-cyano-7-deazaguanine synthase (EC 6.3.4.20). Genes: queC (WG68_07245, A0A0M2V688)
  7-carboxy-7-carbaguanine + NH4(+) + 2 ATP = 7-cyano-7-carbaguanine + 2 AMP + 2 diphosphate + 2 H(+) [RHEA:27982]
